Pathway: Glycolysis / Gluconeogenesis - Anoxybacteroides amylolyticum
KEGG pathway aamy00010
Organism: Anoxybacteroides amylolyticum (Prokaryotes > Bacteria > Bacilli > Anoxybacteroides)
Genes are placed on KEGG's reference pathway by orthology. The organism may not use every step.
Class: Metabolism > Carbohydrate metabolism

Glycolysis (Embden-Meyerhof pathway), glucose => pyruvate (module M00001, complete in this genome)
1. alpha-D-Glucose => alpha-D-Glucose 6-phosphate. ATP + alpha-D-Glucose <=> ADP + alpha-D-Glucose 6-phosphate (R01786, EC 2.7.1.2). Catalysed by glucokinase: glcK (GFC30_2637).
2. alpha-D-Glucose 6-phosphate <=> D-Fructose 6-phosphate (R13199, EC 5.3.1.9). Catalysed by glucose-6-phosphate isomerase: pgi (GFC30_680).
3. D-Fructose 6-phosphate => D-Fructose 1,6-bisphosphate. ATP + D-Fructose 6-phosphate <=> ADP + D-Fructose 1,6-bisphosphate (R00756, EC 2.7.1.11). Catalysed by 6-phosphofructokinase 1: pfkA (GFC30_3053).
4. D-Fructose 1,6-bisphosphate <=> Glycerone phosphate + D-Glyceraldehyde 3-phosphate (R01068, EC 4.1.2.13). Catalysed by fructose-bisphosphate aldolase, class II: fba (GFC30_341).
5. Glycerone phosphate <=> D-Glyceraldehyde 3-phosphate. D-Glyceraldehyde 3-phosphate <=> Glycerone phosphate (R01015, EC 5.3.1.1). Catalysed by triosephosphate isomerase (TIM): tpiA (GFC30_582).
6. D-Glyceraldehyde 3-phosphate <=> 3-Phospho-D-glyceroyl phosphate. D-Glyceraldehyde 3-phosphate + Orthophosphate + NAD+ <=> 3-Phospho-D-glyceroyl phosphate + NADH + H+ (R01061, EC 1.2.1.12, 1.2.1.59). Catalysed by glyceraldehyde 3-phosphate dehydrogenase (phosphorylating): gap (GFC30_580); glyceraldehyde-3-phosphate dehydrogenase (NAD(P)+) (phosphorylating): gap (GFC30_3034). Alternatively: D-Glyceraldehyde 3-phosphate + Orthophosphate + NADP+ <=> 3-Phospho-D-glyceroyl phosphate + NADPH + H+ (R01063, EC 1.2.1.59). Catalysed by glyceraldehyde-3-phosphate dehydrogenase (NAD(P)+) (phosphorylating): gap.
7. 3-Phospho-D-glyceroyl phosphate <=> 3-Phospho-D-glycerate. ATP + 3-Phospho-D-glycerate <=> ADP + 3-Phospho-D-glyceroyl phosphate (R01512, EC 2.7.2.3). Catalysed by phosphoglycerate kinase: pgk (GFC30_581).
8. 3-Phospho-D-glycerate <=> 2-Phospho-D-glycerate. 2-Phospho-D-glycerate <=> 3-Phospho-D-glycerate (R01518, EC 5.4.2.12). Catalysed by 2,3-bisphosphoglycerate-independent phosphoglycerate mutase: gpmI (GFC30_583).
9. 2-Phospho-D-glycerate <=> Phosphoenolpyruvate. 2-Phospho-D-glycerate <=> Phosphoenolpyruvate + H2O (R00658, EC 4.2.1.11). Catalysed by enolase 1/2/3: eno (GFC30_584).
10. Phosphoenolpyruvate => Pyruvate. ATP + Pyruvate <=> ADP + Phosphoenolpyruvate (R00200, EC 2.7.1.40). Catalysed by pyruvate kinase: pyk (GFC30_1702), pyk (GFC30_3052), GFC30_593.

Gluconeogenesis, oxaloacetate => fructose-6P (module M00003, complete in this genome)
1. Oxaloacetate => Phosphoenolpyruvate. ATP + Oxaloacetate <=> ADP + Phosphoenolpyruvate + CO2 (R00341, EC 4.1.1.49). Catalysed by phosphoenolpyruvate carboxykinase (ATP): pckA (GFC30_3144).
2. Phosphoenolpyruvate <=> 2-Phospho-D-glycerate. Reaction R00658 (eno), as in step 9 of module M00001.
3. 2-Phospho-D-glycerate <=> 3-Phospho-D-glycerate. Reaction R01518 (gpmI), as in step 8 of module M00001.
4. 3-Phospho-D-glycerate <=> 3-Phospho-D-glyceroyl phosphate. Reaction R01512 (pgk), as in step 7 of module M00001.
5. 3-Phospho-D-glyceroyl phosphate <=> D-Glyceraldehyde 3-phosphate. Reaction R01061 (gap), as in step 6 of module M00001. Alternatively: Reaction R01063 (gap), as in step 6 of module M00001.
6. D-Glyceraldehyde 3-phosphate <=> Glycerone phosphate. Reaction R01015 (tpiA), as in step 5 of module M00001.
7. Glycerone phosphate + D-Glyceraldehyde 3-phosphate <=> D-Fructose 1,6-bisphosphate. Reaction R01068 (fba), as in step 4 of module M00001.
8. D-Fructose 1,6-bisphosphate => D-Fructose 6-phosphate. D-Fructose 1,6-bisphosphate + H2O <=> D-Fructose 6-phosphate + Orthophosphate (R00762, EC 3.1.3.11). Catalysed by fructose-1,6-bisphosphatase II: glpX (GFC30_344).

Pyruvate oxidation, pyruvate => acetyl-CoA (module M00307, complete in this genome)
1. Pyruvate + Thiamin diphosphate => 2-(alpha-Hydroxyethyl)thiamine diphosphate. Pyruvate + Thiamin diphosphate <=> 2-(alpha-Hydroxyethyl)thiamine diphosphate + CO2 (R00014, EC 1.2.4.1). Catalysed by pyruvate dehydrogenase E1 component subunit alpha: pdhA (GFC30_1354), pdhA (GFC30_1704); pyruvate dehydrogenase E1 component subunit beta: pdhB (GFC30_1355), GFC30_1705.
2. 2-(alpha-Hydroxyethyl)thiamine diphosphate + Enzyme N6-(lipoyl)lysine <=> [Dihydrolipoyllysine-residue acetyltransferase] S-acetyldihydrolipoyllysine + Thiamin diphosphate (R03270, EC 1.2.4.1). Catalysed by pyruvate dehydrogenase E1 component subunit alpha: pdhA; pyruvate dehydrogenase E1 component subunit beta: pdhB, GFC30_1705.
3. [Dihydrolipoyllysine-residue acetyltransferase] S-acetyldihydrolipoyllysine <=> Acetyl-CoA + Enzyme N6-(dihydrolipoyl)lysine. Acetyl-CoA + Enzyme N6-(dihydrolipoyl)lysine <=> CoA + [Dihydrolipoyllysine-residue acetyltransferase] S-acetyldihydrolipoyllysine (R02569, EC 2.3.1.12). Catalysed by pyruvate dehydrogenase E2 component (dihydrolipoyllysine-residue acetyltransferase): pdhC (GFC30_1356), pdhC (GFC30_1703).
  Alternative to steps 1-3: Pyruvate => Acetyl-CoA. Pyruvate + CoA + NAD+ <=> Acetyl-CoA + CO2 + NADH + H+ (R00209, EC 1.2.1.104). Catalysed by pyruvate dehydrogenase E1 component subunit alpha: pdhA; pyruvate dehydrogenase E1 component subunit beta: pdhB, GFC30_1705; dihydrolipoyl dehydrogenase: lpdA (GFC30_1357), lpdA (GFC30_1777), lpdA (GFC30_2568); pyruvate dehydrogenase E2 component (dihydrolipoyllysine-residue acetyltransferase): pdhC. Alternatively: 2 Reduced ferredoxin + Acetyl-CoA + CO2 + 2 H+ <=> 2 Oxidized ferredoxin + Pyruvate + CoA (R01196, EC 1.2.7.11). Catalysed by 2-oxoglutarate/2-oxoacid ferredoxin oxidoreductase subunit alpha: GFC30_1597; 2-oxoglutarate/2-oxoacid ferredoxin oxidoreductase subunit beta: GFC30_1598.
4. Enzyme N6-(dihydrolipoyl)lysine <=> Enzyme N6-(lipoyl)lysine. Enzyme N6-(dihydrolipoyl)lysine + NAD+ <=> Enzyme N6-(lipoyl)lysine + NADH + H+ (R07618, EC 1.8.1.4). Catalysed by dihydrolipoyl dehydrogenase: lpdA.

Further reactions
  alpha-D-Glucose <=> beta-D-Glucose (R01602, EC 5.1.3.3). Catalysed by aldose 1-epimerase: GFC30_2160.
  beta-D-Glucose => beta-D-Glucose 6-phosphate. ATP + beta-D-Glucose <=> ADP + beta-D-Glucose 6-phosphate (R01600, EC 2.7.1.2). Catalysed by glucokinase: glcK.
  alpha-D-Glucose 6-phosphate <=> beta-D-Glucose 6-phosphate (R02739, EC 5.3.1.9). Catalysed by glucose-6-phosphate isomerase: pgi.
  alpha-D-Glucose 6-phosphate <=> beta-D-Fructose 6-phosphate (R02740, EC 5.3.1.9). Catalysed by glucose-6-phosphate isomerase: pgi.
  Acetate => Acetyl-CoA. ATP + Acetate + CoA <=> AMP + Diphosphate + Acetyl-CoA (R00235, EC 6.2.1.1). Catalysed by acetyl-CoA synthetase: GFC30_3085, GFC30_3096.
  Acetaldehyde <=> Acetate. Acetaldehyde + NAD+ + H2O <=> Acetate + NADH + H+ (R00710, EC 1.2.1.3). Catalysed by aldehyde dehydrogenase (NAD+): GFC30_1765, GFC30_736.
  Acetaldehyde <=> Acetate. Acetaldehyde + NADP+ + H2O <=> Acetate + NADPH + H+ (R00711, EC 1.2.1.-). Catalysed by aldehyde dehydrogenase: GFC30_352, GFC30_427.
  (S)-Lactate <=> Pyruvate. (S)-Lactate + NAD+ <=> Pyruvate + NADH + H+ (R00703, EC 1.1.1.27). Catalysed by L-lactate dehydrogenase: GFC30_2643.
  Ethanol <=> Acetaldehyde. Ethanol + NAD+ <=> Acetaldehyde + NADH + H+ (R00754, EC 1.1.1.1). Catalysed by acetaldehyde dehydrogenase / alcohol dehydrogenase: GFC30_272; alcohol dehydrogenase, propanol-preferring: adhT (GFC30_1926), adh (GFC30_353).
  D-Glucose 1-phosphate <=> alpha-D-Glucose 6-phosphate (R00959, EC 5.4.2.2). Catalysed by phosphoglucomutase: pgcA (GFC30_955).
  D-Glucose => alpha-D-Glucose 6-phosphate. Protein N(pi)-phospho-L-histidine + D-Glucose <=> Protein histidine + alpha-D-Glucose 6-phosphate (R02738, EC 2.7.1.199). Catalysed by sugar PTS system EIIA component: ptbA (GFC30_2067); glucose PTS system EIICBA or EIICB component: ptsG (GFC30_1298).
  Salicin => Salicin 6-phosphate. Protein N(pi)-phospho-L-histidine + Salicin <=> Protein histidine + Salicin 6-phosphate (R04394, EC 2.7.1.-). Catalysed by sugar PTS system EIIA component: ptbA.
  Arbutin => Arbutin 6-phosphate. Protein N(pi)-phospho-L-histidine + Arbutin <=> Protein histidine + Arbutin 6-phosphate (R05132, EC 2.7.1.-). Catalysed by sugar PTS system EIIA component: ptbA.

Modules complete in this genome
  Glycolysis, core module involving three-carbon compounds (M00002)
  Gluconeogenesis, oxaloacetate => fructose-6P (M00003)
  Glycolysis (Embden-Meyerhof pathway), glucose => pyruvate (M00001)
  Pyruvate oxidation, pyruvate => acetyl-CoA (M00307)
